# Vancomycin resistance - Shewanella seohaensis
KEGG pathway sseh01502
Organism: Shewanella seohaensis (Prokaryotes > Bacteria > other Gammaproteobacteria > Shewanella)
Derived from the reference map by orthology, which does not show that the pathway is active here.
Class: Human Diseases > Drug resistance: antimicrobial

## Genes
N7V09_11685: D-alanine--D-alanine ligase [K01921; EC 6.3.2.4]
alr (N7V09_19870): alanine racemase [K01775; EC 5.1.1.1]
murF (N7V09_04420): UDP-N-acetylmuramoyl-tripeptide--D-alanyl-D-alanine ligase [K01929; EC 6.3.2.10]
mraY (N7V09_04425): phospho-N-acetylmuramoyl-pentapeptide-transferase [K01000; EC 2.7.8.13]
murG (N7V09_04440): undecaprenyldiphospho-muramoylpentapeptide beta-N-acetylglucosaminyltransferase [K02563; EC 2.4.1.227]
